Isoleucine, leucine, valine biosynthesis in Dorea formicigenerans ATCC 27755

Genome GCF_025150245.1 (Clostridia); 10 of 11 orthologous groups present.

- IlvA, Threonine deaminase (COG1171; EC 4.3.1.19): NQ560_RS07990 (WP_005332608.1, 404 aa)
  L-threonine = 2-oxobutanoate + NH4(+)
- IlvB, Acetolactate synthase large subunit (COG0028; EC 2.2.1.6): NQ560_RS06370 (WP_005331565.1, 575 aa), NQ560_RS08895 (WP_005331143.1, 558 aa)
  2 pyruvate + H(+) = (2S)-2-acetolactate + CO2
- IlvH, Acetolactate synthase small subunit (COG0440; EC 2.2.1.6): NQ560_RS06375 (WP_005331564.1, 172 aa), NQ560_RS08730 (WP_005331079.1, 165 aa)
  2 pyruvate + H(+) = (2S)-2-acetolactate + CO2
- IlvC, Ketol-acid reductoisomerase (COG0059; EC 1.1.1.86): NQ560_RS08725 (WP_005331077.1, 339 aa)
  (1) (2R)-2,3-dihydroxy-3-methylbutanoate + NADP(+) = (2S)-2-acetolactate + NADPH + H(+). (2) (2R,3R)-2,3-dihydroxy-3-methylpentanoate + NADP(+) = (S)-2-ethyl-2-hydroxy-3-oxobutanoate + NADPH + H(+)
- IlvD, Dihydroxyacid dehydratase (COG0129; EC 4.2.1.9): NQ560_RS08900 (WP_005331144.1, 557 aa)
  (2R)-2,3-dihydroxy-3-methylbutanoate = 3-methyl-2-oxobutanoate + H2O
- LeuA, Isopropylmalate synthase (COG0119; EC 2.3.3.13): NQ560_RS07205 (WP_040015460.1, 662 aa)
  3-methyl-2-oxobutanoate + acetyl-CoA + H2O = (2S)-2-isopropylmalate + CoA + H(+)
- LeuC, 3-isopropylmalate dehydratase large subunit (COG0065; EC 4.2.1.33): NQ560_RS10730 (WP_005334219.1, 425 aa)
  (2R,3S)-3-isopropylmalate = (2S)-2-isopropylmalate
- LeuD, 3-isopropylmalate dehydratase small subunit (COG0066; EC 4.2.1.33): NQ560_RS10725 (WP_005334218.1, 164 aa)
  (2R,3S)-3-isopropylmalate = (2S)-2-isopropylmalate
- IlvE, Branched-chain amino acid aminotransferase (COG0115; EC 2.6.1.42): NQ560_RS06380 (WP_005331563.1, 341 aa)
  L-leucine + 2-oxoglutarate = 4-methyl-2-oxopentanoate + L-glutamate
- AspB, Alanine aminotransferase (COG0436; EC 2.6.1.2): NQ560_RS00600 (WP_005331879.1, 388 aa), NQ560_RS04135 (WP_005330592.1, 404 aa), NQ560_RS11190 (WP_005334380.1, 395 aa)
  L-alanine + 2-oxoglutarate = pyruvate + L-glutamate
Not found in this genome: TyrB (COG1448)
